A KEGG organism pathway
Organism: Numida meleagris (helmeted guineafowl) (Eukaryotes > Animals > Birds > Galliformes)
The steps and any description are KEGG's general ones. This genome's genes are matched to them by orthology.

Reaction sequence 1
(1) Palmitoyl-CoA => 3-Dehydrosphinganine. Palmitoyl-CoA + L-Serine <=> 3-Dehydrosphinganine + CoA + CO2 (R01281, EC 2.3.1.50). Catalysed by serine palmitoyltransferase: SPTLC1 (110389732), SPTLC3 (110396518), SPTLC2 (110401390).
(2) 3-Dehydrosphinganine => Sphinganine. Sphinganine + NADP+ <=> 3-Dehydrosphinganine + NADPH + H+ (R02978, EC 1.1.1.102). Catalysed by 3-dehydrosphinganine reductase: KDSR (110395039).
(3) Sphinganine => Dihydroceramide. Acyl-CoA + Sphinganine <=> CoA + Dihydroceramide (R06517, EC 2.3.1.291, 2.3.1.297, 2.3.1.298, 2.3.1.299). Catalysed by sphingoid base N-stearoyltransferase: CERS1 (110388870); sphingoid base N-palmitoyltransferase: CERS5 (110389242), CERS6 (110400020); very-long-chain ceramide synthase: 110388988, 110389062; very-long-chain ceramide synthase / ultra-long-chain ceramide synthase: CERS3 (110403582).
(4) Dihydroceramide => N-Acylsphingosine. Dihydroceramide + 2 Ferrocytochrome b5 + Oxygen + 2 H+ <=> N-Acylsphingosine + 2 Ferricytochrome b5 + 2 H2O (R06519, EC 1.14.19.17). Catalysed by sphingolipid 4-desaturase/C4-monooxygenase: DEGS1 (110396071), DEGS2 (110401292).
(5) N-Acylsphingosine => Sphingosine. N-Acylsphingosine + H2O <=> Fatty acid + Sphingosine (R01494, EC 3.5.1.23). Catalysed by alkaline ceramidase: ACER1 (110389013), ACER2 (110389995); acid ceramidase: ASAH1 (110397955); neutral ceramidase: ASAH2 (110390502).

Further reactions
Dihydroceramide => Sphinganine. Dihydroceramide + H2O <=> Fatty acid + Sphinganine (R06518, EC 3.5.1.23). Catalysed by dihydroceramidase: ACER3 (110391417); acid ceramidase: ASAH1; neutral ceramidase: ASAH2.
Phytoceramide => Phytosphingosine. Phytoceramide + H2O <=> Fatty acid + Phytosphingosine (R06528, EC 3.5.1.23). Catalysed by acid ceramidase: ASAH1; neutral ceramidase: ASAH2.
N-Acylsphingosine <=> Sphingomyelin. N-Acylsphingosine + Phosphatidylcholine <=> Sphingomyelin + 1,2-Diacyl-sn-glycerol (R08969, EC 2.7.8.27). Catalysed by sphingomyelin synthase / ceramide phosphoethanolamine synthase / phosphatidylethanolamine phospholipase C: SGMS1 (110390482).
N-Acylsphingosine => Ceramide phosphoethanolamine. Phosphatidylethanolamine + N-Acylsphingosine <=> Ceramide phosphoethanolamine + 1,2-Diacyl-sn-glycerol (R13541, EC 2.7.8.48). Catalysed by sphingomyelin synthase / ceramide phosphoethanolamine synthase / phosphatidylethanolamine phospholipase C: SGMS1.
Sphingosine => N-Acylsphingosine. Acyl-CoA + Sphingosine <=> CoA + N-Acylsphingosine (R01496, EC 2.3.1.291, 2.3.1.297, 2.3.1.298, 2.3.1.299). Catalysed by sphingoid base N-stearoyltransferase: CERS1; sphingoid base N-palmitoyltransferase: CERS5, CERS6; very-long-chain ceramide synthase: 110388988, 110389062; very-long-chain ceramide synthase / ultra-long-chain ceramide synthase: CERS3.

The pathway described above: Sphingolipid metabolism - Numida meleagris (helmeted guineafowl)
KEGG pathway nmel00600
Class: Metabolism > Lipid metabolism

Modules complete in this genome
Lactosylceramide biosynthesis (M00066)
Sphingosine biosynthesis (M00099)
Sphingosine degradation (M00100)
Sulfoglycolipids biosynthesis, ceramide/1-alkyl-2-acylglycerol => sulfatide/seminolipid (M00067)
Ceramide biosynthesis (M00094)
